Organism: Punica granatum
Source: MapMan bin assignment (PLAZA 5.0)

Genes assigned to this bin (1):
- PGR004G0663

MapMan bin: Nucleotide metabolism > purines > ribonucleotide (RN) anabolism > formylglycinamidine RN synthase
Identifier: 6.1.1.4
Parent bin: Nucleotide metabolism > purines > ribonucleotide (RN) anabolism
